Organism: Triticum turgidum
Source: MapMan bin assignment (PLAZA 5.0)

Genes assigned to this bin (2):
- TRITD5Av1G019500
- TRITD5Bv1G019850

MapMan bin: RNA processing > organelle machinery > RNA modification > C-to-U RNA editing > PPR-type RNA editing factor activities > RNA editing factor (SEL1/PDM1)
Identifier: 16.11.3.3.4.39
Parent bin: RNA processing > organelle machinery > RNA modification > C-to-U RNA editing > PPR-type RNA editing factor activities
